L-leucine biosynthesis in Solirubrobacter pauli

Class: Amino-acid biosynthesis. Proteins placed by automatic annotation (unreviewed entries).

Sub-pathway: L-leucine from 3-methyl-2-oxobutanoate
Step 1 of 4: 2-isopropylmalate synthase (EC 2.3.3.13). Genes: leuA (C8N24_5729, A0A660L136)
  3-methyl-2-oxobutanoate + acetyl-CoA + H2O = (2S)-2-isopropylmalate + CoA + H(+) [RHEA:21524]
Step 2 of 4: 3-isopropylmalate dehydratase (EC 4.2.1.33). Genes: leuC (C8N24_5725, A0A660L177), leuD (C8N24_5724, A0A660L1F1)
  (2R,3S)-3-isopropylmalate = (2S)-2-isopropylmalate [RHEA:32287]
Step 3 of 4: 3-isopropylmalate dehydrogenase (EC 1.1.1.85). Genes: leuB (C8N24_5723, A0A660L2Z0)
  (2R,3S)-3-isopropylmalate + NAD(+) = 4-methyl-2-oxopentanoate + CO2 + NADH [RHEA:32271]
Step 4 of 4: branched-chain-amino-acid transaminase (EC 2.6.1.42). Genes: ilvE (C8N24_5722, A0A660L393)
  L-leucine + 2-oxoglutarate = 4-methyl-2-oxopentanoate + L-glutamate [RHEA:18321]
  L-isoleucine + 2-oxoglutarate = (S)-3-methyl-2-oxopentanoate + L-glutamate [RHEA:24801]
  L-valine + 2-oxoglutarate = 3-methyl-2-oxobutanoate + L-glutamate [RHEA:24813]
